Organism: Nicotiana tabacum. Proteins placed by automatic annotation (unreviewed entries).

Member: chlorophyllase (EC 3.1.1.14). Genes: A9YTW2, LOC107812657 (A0A1S4BWL0)
  a chlorophyll + H2O = a chlorophyllide + phytol + H(+) [RHEA:19605]

Pathway: chlorophyll degradation (porphyrin-containing compound metabolism) in Nicotiana tabacum.
